YL32 (AGStecher/OMM12-Resource): mevalonate pathway I
Organism: Enterocloster clostridioformis
4 reactions and 2 genes.

- 2 Acetyl-CoA ⇌ CoA + Acetoacetyl-CoA in the cytosol. Acetyl-CoA:acetyl-CoA C-acetyltransferase (EC 2.3.1.16, 2.3.1.9), encoded by QQQ98115_1 or QQR01420_1. KEGG R00238; MetaNetX MNXR95194.
- Isopentenyldiphosphate ⇌ DMAPP in the cytosol. Isopentenyl-diphosphate delta3-delta2-isomerase (EC 5.3.3.2), no gene assigned. KEGG R01123; MetaNetX MNXR100796.
- Acetyl-CoA + Butyryl-CoA ⇌ CoA + 3-Oxohexanoyl-CoA in the cytosol. butanoyl-CoA:acetyl-CoA C-butanoyltransferase (EC 2.3.1.9, 2.3.1.16), encoded by QQQ98115_1. KEGG R01177; MetaNetX MNXR95196.
- Isopentenyl phosphate ⇌ DMAP in the cytosol. Isopentenyl phosphate isomerase (EC 5.3.3.2), no gene assigned.